Organism: Cohnella xylanilytica. Proteins placed by automatic annotation (unreviewed entries).

Sub-pathway: GDP-L-fucose from GDP-alpha-D-mannose
Step 2 of 2: GDP-L-fucose synthase (EC 1.1.1.271). Genes: fcl (H7B90_15770, A0A841U111)
  GDP-beta-L-fucose + NADP(+) = GDP-4-dehydro-alpha-D-rhamnose + NADPH + H(+) [RHEA:18885]

Pathway: GDP-L-fucose biosynthesis via de novo pathway (nucleotide-sugar biosynthesis) in Cohnella xylanilytica.
